Organism: Vigna angularis

Inferred computationally, by protein orthology, from the curated rice pathway; names of forms and residue numbers follow that pathway's proteins.

Steps (the source gives no order):

1. ornithine aminotransferase
Inputs: L-Orn + 2OG
Outputs: L-Glu5S + L-Glu
Location: cytosol
Catalysed by: LOC108334293, L-ornithine transaminase activity (EC 2.6.1.13)
Where:
  L-Orn = L-ornithinium(1+)
  2OG = 2-oxoglutarate(2-)
  L-Glu5S = L-glutamic 5-semialdehyde zwitterion
  L-Glu = L-glutamate(1-)
Follows, from another pathway: arginase; glutamate-5-semialdehyde dehydrogenase

2. pyrroline-5-carboxylate reductase
Inputs: 1PYR-5COOH + NAD(P)H + H+
Outputs: L-Pro + NAD(P)+
Location: cytosol
Catalysed by: LOC108327925, pyrroline-5-carboxylate reductase activity (EC 1.5.1.2)
Where:
  1PYR-5COOH = (S)-1-pyrroline-5-carboxylate
  NAD(P)H = any of NADH, NADPH
  L-Pro = L-proline zwitterion
  NAD(P)+ = any of NAD+, NADP+

Participating genes (2): LOC108327925, LOC108334293

Pathway: Proline biosynthesis V (from arginine)
Plant Reactome R-VAN-1119318; GO: L-proline biosynthetic process (GO:0055129)

Part of: Amino acid biosynthesis